Pathway: Glycosylphosphatidylinositol (GPI)-anchor biosynthesis - Brassica oleracea (wild cabbage)
KEGG pathway boe00563
Organism: Brassica oleracea (wild cabbage) (Eukaryotes > Plants > Eudicots > Mustard family)
Derived from the reference map by orthology, which does not show that the pathway is active here.
Class: Metabolism > Glycan biosynthesis and metabolism

Cell surface proteins can be attached to the cell membrane via the glycolipid structure called glycosylphosphatidylinositol (GPI) anchor. Hundreds of GPI-anchored proteins have been identified in many eukaryotes ranging from protozoa and fungi to mammals. All protein-linked GPI anchors share a common core structure, characterized by the substructure Man (a1-4) GlcN (a1-6) myo-inositol-1P-lipid. Biosynthesis of GPI anchors proceeds in three stages: (i) preassembly of a GPI precursor in the ER membrane, (ii) attachment of the GPI to the C-terminus of a newly synthesized protein in the lumen of the ER, and (iii) lipid remodeling and/or carbohydrate side-chain modifications in the ER and the Golgi. Defects of GPI anchor biosynthesis gene result in a genetic disorder, paroxysmal nocturnal hemoglobinuria.

## GPI-anchor biosynthesis, core oligosaccharide (module M00065, partly present)
(1) 1-Phosphatidyl-D-myo-inositol => (GlcNAc)1 (Ino-P)1. UDP-N-acetyl-D-glucosamine + 1-Phosphatidyl-D-myo-inositol <=> UDP + G00143 (R05916, EC 2.4.1.198). Catalysed by phosphatidylinositol N-acetylglucosaminyltransferase subunit A: 106313632; phosphatidylinositol N-acetylglucosaminyltransferase subunit H: 106301198; phosphatidylinositol N-acetylglucosaminyltransferase subunit Q: 106307406; phosphatidylinositol N-acetylglucosaminyltransferase subunit P: 106337453; dolichol phosphate-mannose biosynthesis regulatory protein: 106296293.
(2) (GlcNAc)1 (Ino-P)1 => (GlcN)1 (Ino-P)1. G00143 + H2O <=> G00144 + Acetate (R05917, EC 3.5.1.89). Catalysed by N-acetylglucosaminylphosphatidylinositol deacetylase: 106300305, 106312636.
(3) (GlcN)1 (Ino-P)1 => (GlcN)1 (Ino(acyl)-P)1. G00144 + Palmitoyl-CoA <=> G00145 + CoA (R05918, EC 2.3.-.-). Catalysed by glucosaminylphosphatidylinositol acyltransferase: 106331461.
(4) (GlcN)1 (Ino(acyl)-P)1 => (GlcN)1 (Ino(acyl)-P)1 (Man)1. Dolichyl phosphate D-mannose + G00145 <=> Dolichyl phosphate + G00146 (R05919, EC 2.4.1.-). Catalysed by GPI mannosyltransferase 1 subunit M: 106322920; GPI mannosyltransferase 1 subunit X: 106305837.
(5) (GlcN)1 (Ino(acyl)-P)1 (Man)1 <=> (GlcN)1 (Ino(acyl)-P)1 (Man)2. G00146 + Dolichyl phosphate D-mannose <=> G13128 + Dolichyl phosphate (R12350, EC 2.4.1.-). Catalysed by GPI mannosyltransferase 2: 106309607, 106312612.
(6) (GlcN)1 (Ino(acyl)-P)1 (Man)2 <=> (GlcN)1 (Ino(acyl)-P)1 (Man)2 (EtN)1 (P)1. G13128 + Phosphatidylethanolamine <=> G00148 + 1,2-Diacyl-sn-glycerol (R12351, EC 2.7.-.-). Catalysed by GPI ethanolamine phosphate transferase 1: 106294586.
(7) (GlcN)1 (Ino(acyl)-P)1 (Man)2 (EtN)1 (P)1 => (GlcN)1 (Ino(acyl)-P)1 (Man)3 (EtN)1 (P)1. Dolichyl phosphate D-mannose + G00148 <=> Dolichyl phosphate + G00149 (R05922, EC 2.4.1.-). Catalysed by GPI mannosyltransferase 3: 106322712.
(8) (GlcN)1 (Ino(acyl)-P)1 (Man)3 (EtN)1 (P)1 => (GlcN)1 (Ino(acyl)-P)1 (Man)3 (EtN)2 (P)2. Phosphatidylethanolamine + G00149 <=> 1,2-Diacyl-sn-glycerol + G13044 (R08107, EC 2.7.-.-). Catalysed by GPI ethanolamine phosphate transferase 3 subunit O: 106319285.
(9) (GlcN)1 (Ino(acyl)-P)1 (Man)3 (EtN)2 (P)2 => (GlcN)1 (Ino(acyl)-P)1 (Man)3 (EtN)3 (P)3. Phosphatidylethanolamine + G13044 <=> 1,2-Diacyl-sn-glycerol + G13152 (R12702, EC 2.7.-.-). Catalysed by ethanolamine phosphate transferase 2 subunit G: 106307674.

## GPI-anchor remodeling (module M00983, partly present)
(1) C22970 => C22971. C22970 + H2O <=> C22971 + Hexadecanoic acid (R13398, EC 3.-.-.-). Catalysed by GPI inositol-deacylase: 106306836, 106326877.
(2) C22971 => C22963. C22971 + H2O <=> C22963 + Ethanolamine phosphate (R13399, EC 3.1.-.-). Catalysed by ethanolamine phosphate phosphodiesterase: 106334830.
(3) C22963 => C22964. C22963 + H2O <=> C22964 + Unsaturated fatty acid (R13394, EC 3.1.1.-). Catalysed by post-GPI attachment to proteins factor 3: 106292187, 106295498, 106311947, 106314604, 106322568, 106328140, 106330240, 106339510.
(4) C22964 => C22965. Reaction R13396. No gene is listed for this step.

## Further reactions
(GlcN)1 (Ino(acyl)-P)1 (Man)4 (EtN)1 (P)1 + Phosphatidylethanolamine => (GlcN)1 (Ino(acyl)-P)1 (Man)4 (EtN)2 (P)2. Phosphatidylethanolamine + G00140 <=> 1,2-Diacyl-sn-glycerol + G00141 (R05923, EC 2.7.-.-). Catalysed by GPI ethanolamine phosphate transferase 3 subunit O: 106319285.
(GlcN)1 (Ino(acyl)-P)1 (Man)4 (EtN)2 (P)2 + Phosphatidylethanolamine => (GlcN)1 (Ino(acyl)-P)1 (Man)4 (EtN)3 (P)3. Phosphatidylethanolamine + G00141 <=> 1,2-Diacyl-sn-glycerol + G00151 (R05924, EC 2.7.-.-). Catalysed by ethanolamine phosphate transferase 2 subunit G: 106307674.
C22972 => Hexadecanoic acid + C22966. C22972 + H2O <=> C22966 + Hexadecanoic acid (R12687, EC 3.-.-.-). Catalysed by GPI inositol-deacylase: 106306836, 106326877.
C22966 => C22967. C22966 + H2O <=> C22967 + Unsaturated fatty acid (R13395, EC 3.1.1.-). Catalysed by post-GPI attachment to proteins factor 3: 106292187, 106295498, 106311947, 106314604, 106322568, 106328140, 106330240, 106339510.
Cerotoyl-CoA + C22967 => C22968. C22967 + Cerotoyl-CoA <=> C22968 + CoA (R13397). Catalysed by membrane-bound O-acyltransferase GUP1_2: 106313610.

## Other genes on the map
106318362: GPI-anchor transamidase subunit GAA1 [K05289]
106343657: GPI-anchor transamidase subunit K [K05290]
106295518: GPI-anchor transamidase subunit S [K05291]
106295748: GPI-anchor transamidase subunit T [K05292]
106320079: GPI-anchor transamidase subunit U [K05293]
